D-alanine biosynthesis in Companilactobacillus bobalius DSM 19674

Class: Amino-acid biosynthesis. Proteins placed by automatic annotation (unreviewed entries).

Sub-pathway: D-alanine from L-alanine
Step 1 of 1: alanine racemase (EC 5.1.1.1). Genes: FC78_GL000234 (A0A0R1KE39)
  L-alanine = D-alanine [RHEA:20249]
